Pentose and glucuronate interconversions - Clostridium estertheticum
KEGG pathway ceu00040
Organism: Clostridium estertheticum (Prokaryotes > Bacteria > Clostridia > Clostridium)
Derived from the reference map by orthology, which does not show that the pathway is active here.
Class: Metabolism > Carbohydrate metabolism

Glucuronate degradation, glucuronate => pyruvate + glyceraldehyde-3P (module M00061, complete in this genome)
Step 1: D-Glucuronate <=> D-Fructuronate (R01482, EC 5.3.1.12). Catalysed by glucuronate isomerase: A7L45_06660.
Step 2: D-Fructuronate <=> D-Mannonate. D-Mannonate + NAD+ <=> D-Fructuronate + NADH + H+ (R02454, EC 1.1.1.57). Catalysed by fructuronate reductase: A7L45_01910, A7L45_06670.
Step 3: D-Mannonate <=> 2-Dehydro-3-deoxy-D-gluconate. D-Mannonate <=> 2-Dehydro-3-deoxy-D-gluconate + H2O (R05606, EC 4.2.1.8). Catalysed by mannonate dehydratase: A7L45_01935, A7L45_07130.
Step 4: 2-Dehydro-3-deoxy-D-gluconate <=> 2-Dehydro-3-deoxy-6-phospho-D-gluconate. ATP + 2-Dehydro-3-deoxy-D-gluconate <=> ADP + 2-Dehydro-3-deoxy-6-phospho-D-gluconate (R01541, EC 2.7.1.45). Catalysed by 2-dehydro-3-deoxygluconokinase: A7L45_06680, A7L45_06685, A7L45_07275.
Step 5: 2-Dehydro-3-deoxy-6-phospho-D-gluconate <=> Pyruvate + D-Glyceraldehyde 3-phosphate. 2-Dehydro-3-deoxy-6-phospho-D-gluconate <=> D-Glyceraldehyde 3-phosphate + Pyruvate (R05605, EC 4.1.2.14). Catalysed by 2-dehydro-3-deoxyphosphogluconate aldolase / (4S)-4-hydroxy-2-oxoglutarate aldolase: A7L45_06675.

Galacturonate degradation, bacteria, galacturonate => pyruvate + glyceraldehyde-3P (module M00631, complete in this genome)
Step 1: D-Galacturonate <=> D-Tagaturonate (R01983, EC 5.3.1.12). Catalysed by glucuronate isomerase: A7L45_06660.
Step 2: D-Tagaturonate => D-Altronate. D-Altronate + NAD+ <=> D-Tagaturonate + NADH + H+ (R02555, EC 1.1.1.58). Catalysed by tagaturonate reductase: A7L45_06690.
Step 3: D-Altronate => 2-Dehydro-3-deoxy-D-gluconate. D-Altronate <=> 2-Dehydro-3-deoxy-D-gluconate + H2O (R01540, EC 4.2.1.7). Catalysed by altronate hydrolase: A7L45_06695.
Step 4: 2-Dehydro-3-deoxy-D-gluconate <=> 2-Dehydro-3-deoxy-6-phospho-D-gluconate. Reaction R01541 (A7L45_06680, A7L45_06685, A7L45_07275), as in step 4 of module M00061.
Step 5: 2-Dehydro-3-deoxy-6-phospho-D-gluconate <=> Pyruvate + D-Glyceraldehyde 3-phosphate. Reaction R05605 (A7L45_06675), as in step 5 of module M00061.

Further reactions
- UDP-glucose <=> UDP-glucuronate. UDP-glucose + H2O + 2 NAD+ <=> UDP-glucuronate + 2 NADH + 2 H+ (R00286, EC 1.1.1.22). Catalysed by UDPglucose 6-dehydrogenase: A7L45_12325.
- D-Xylulose <=> D-Xylulose 5-phosphate. ATP + D-Xylulose <=> ADP + D-Xylulose 5-phosphate (R01639, EC 2.7.1.17). Catalysed by xylulokinase: A7L45_16610.
- Pectin => Pectate. Pectin + n H2O <=> n Methanol + Pectate (R02362, EC 3.1.1.11). Catalysed by pectinesterase: A7L45_05305.
- Digalacturonate => D-Galacturonate. Digalacturonate + H2O <=> 2 D-Galacturonate (R07413, EC 3.2.1.67). Catalysed by galacturan 1,4-alpha-galacturonidase: A7L45_05230.
- D-Glucose 1-phosphate => UDP-glucose. UTP + D-Glucose 1-phosphate <=> Diphosphate + UDP-glucose (R00289, EC 2.7.7.9). Catalysed by UTP--glucose-1-phosphate uridylyltransferase: A7L45_12175, A7L45_20305.
- 3-Dehydro-L-gulonate <=> (4R,5S)-4,5,6-Trihydroxy-2,3-dioxohexanoate. 3-Dehydro-L-gulonate + NAD+ <=> (4R,5S)-4,5,6-Trihydroxy-2,3-dioxohexanoate + NADH + H+ (R02637, EC 1.1.1.130). Catalysed by 3-dehydro-L-gulonate 2-dehydrogenase: A7L45_01920.
- 3-Dehydro-L-gulonate <=> (4R,5S)-4,5,6-Trihydroxy-2,3-dioxohexanoate. 3-Dehydro-L-gulonate + NADP+ <=> (4R,5S)-4,5,6-Trihydroxy-2,3-dioxohexanoate + NADPH + H+ (R02639, EC 1.1.1.130). Catalysed by 3-dehydro-L-gulonate 2-dehydrogenase: A7L45_01920.
- L-Xylulose <=> L-Xylulose 1-phosphate. ATP + L-Xylulose <=> ADP + L-Xylulose 1-phosphate (R01902, EC 2.7.1.5). Catalysed by rhamnulokinase: A7L45_04765.
- L-Xylulose 1-phosphate <=> Glycerone phosphate + Glycolaldehyde (R01785, EC 4.1.2.19). Catalysed by rhamnulose-1-phosphate aldolase: A7L45_04855.
- 5-Dehydro-4-deoxy-D-glucuronate <=> (4S)-4,6-Dihydroxy-2,5-dioxohexanoate (R04383, EC 5.3.1.17). Catalysed by 4-deoxy-L-threo-5-hexosulose-uronate ketol-isomerase: A7L45_06720.
- D-Ribulose 5-phosphate <=> D-Xylulose 5-phosphate (R01529, EC 5.1.3.1). Catalysed by ribulose-phosphate 3-epimerase: A7L45_13240.
- D-Ribulose <=> D-Ribulose 5-phosphate. ATP + D-Ribulose <=> ADP + D-Ribulose 5-phosphate (R01526, EC 2.7.1.16). Catalysed by L-ribulokinase: A7L45_04885.
- L-Arabinose <=> L-Ribulose (R01761, EC 5.3.1.4). Catalysed by L-arabinose isomerase: A7L45_04895.
- L-Ribulose <=> L-Ribulose 5-phosphate. ATP + L-Ribulose <=> ADP + L-Ribulose 5-phosphate (R02439, EC 2.7.1.16). Catalysed by L-ribulokinase: A7L45_04885.
- L-Ribulose 5-phosphate <=> L-Xylulose 5-phosphate (R03244, EC 5.1.3.22). Catalysed by L-ribulose-5-phosphate 3-epimerase: A7L45_09080.
- L-Ribulose 5-phosphate <=> D-Xylulose 5-phosphate (R05850, EC 5.1.3.4). Catalysed by L-ribulose-5-phosphate 4-epimerase: A7L45_04890, A7L45_09085.

Modules complete in this genome
- Glucuronate degradation, glucuronate => pyruvate + glyceraldehyde-3P (M00061)
- Galacturonate degradation, bacteria, galacturonate => pyruvate + glyceraldehyde-3P (M00631)
